MapMan bin: RNA biosynthesis > transcriptional activation > C2C2 superfamily
Species: Arabidopsis thaliana
Database: MapMan bin assignment (Mercator4 X4, Ensembl Plants 39)
Identifier: 15.7.1
Parent bin: RNA biosynthesis > transcriptional activation
Child terms with annotated genes: RNA biosynthesis > transcriptional activation > C2C2 superfamily > BBX/DBB transcription factor (8); RNA biosynthesis > transcriptional activation > C2C2 superfamily > BBX/CONSTANS transcription factor (21); RNA biosynthesis > transcriptional activation > C2C2 superfamily > GATA transcription factor (30); RNA biosynthesis > transcriptional activation > C2C2 superfamily > YABBY transcription factor (6); RNA biosynthesis > transcriptional activation > C2C2 superfamily > DOF transcription factor (36)

RNA biosynthesis > transcriptional activation > C2C2 superfamily > BBX/DBB transcription factor (8):
BBX18 BBX19 BBX21 bbx23 BZS1 LZF1 STH STO

RNA biosynthesis > transcriptional activation > C2C2 superfamily > BBX/CONSTANS transcription factor (21):
COL5, BBX15, BBX13, COL2, CIA2, BBX10, BBX27, BBX12, AT2G47890, COL1, COL4, BBX14, COL9, BBX8, BBX16, CO, BBX9, AT1G07050, CIL, COL3, BBX17

RNA biosynthesis > transcriptional activation > C2C2 superfamily > GATA transcription factor (30):
GATA16 GATA13 GATA26 GATA27 GATA20 GATA9 GATA14 BME3 GATA4 GATA12 GATA3 GNC GATA10 GATA23 GATA15 GATA19 CGA1 ZML2 GATA7 GATA1 AT4G16141 MNP GATA29 GATA2 GATA17
ZML1 GATA6 GATA5 ZIM GATA11

RNA biosynthesis > transcriptional activation > C2C2 superfamily > YABBY transcription factor (6):
AFO, CRC, INO, YAB2, YAB3, YAB5

RNA biosynthesis > transcriptional activation > C2C2 superfamily > DOF transcription factor (36):
- AT1G21340 (Dof-type zinc finger DNA-binding family protein)
- AT1G26790 (Dof-type zinc finger DNA-binding family protein)
- AT1G28310 (Dof-type zinc finger DNA-binding family protein)
- AT1G29160 (Dof-type zinc finger DNA-binding family protein)
- AT1G47655 (Dof-type zinc finger DNA-binding family protein)
- AT1G64620 (Dof-type zinc finger DNA-binding family protein)
- AT1G69570 (Dof-type zinc finger DNA-binding family protein)
- AT2G28510 (Dof-type zinc finger DNA-binding family protein)
- AT2G28810 (Dof-type zinc finger DNA-binding family protein)
- AT2G34140 (Dof-type zinc finger DNA-binding family protein)
- AT3G52440 (Dof-type zinc finger DNA-binding family protein)
- AT4G00940 (Dof-type zinc finger DNA-binding family protein)
- AT4G24060 (Dof-type zinc finger DNA-binding family protein)
- AT5G02460 (Dof-type zinc finger DNA-binding family protein)
- AT5G65590 (Dof-type zinc finger DNA-binding family protein)
- AT5G66940 (Dof-type zinc finger DNA-binding family protein)
- ATDOF4.2 (Dof-type zinc finger domain-containing protein)
- CDF1
- CDF2 (cycling DOF factor 2)
- CDF3 (cycling DOF factor 3)
- DAG1 (Dof-type zinc finger DNA-binding family protein)
- DAG2 (Dof-type zinc finger DNA-binding family protein)
- DOF1 (DOF zinc finger protein 1)
- DOF2 (DOF zinc finger protein 2)
- DOF2.4 (DNA binding with one finger 2.4)
- DOF4.3 (Dof-type zinc finger domain-containing protein)
- DOF4.4 (Dof-type zinc finger domain-containing protein)
- DOF4.5 (Dof-type zinc finger domain-containing protein)
- DOF4.7 (DNA binding with one finger 4.7)
- DOF6 (Dof-type zinc finger DNA-binding family protein)
- HCA2 (Dof-type zinc finger DNA-binding family protein)
- OBP1 (OBF binding protein 1)
- OBP2 (Dof-type zinc finger DNA-binding family protein)
- OBP3 (OBF-binding protein 3)
- OBP4 (OBF binding protein 4)
- TMO6 (TARGET OF MONOPTEROS 6)
